Vitamin B12 metabolism in Paenibacillus barengoltzii G22
Subsystem of AGORA2 Paenibacillus barengoltzii G22, a genome-scale metabolic model of Paenibacillus barengoltzii G22, version 2.01. It holds 18 reactions and 19 genes.
Reactions are grouped by the subsystem they have in other AGORA2 strains.

1. Cobinamide adenyltransferase, EC 2.5.1.17
   ATP + Cobinamide + H+ <=> Adenosyl cobinamide + triphosphate(5-)  (cytoplasm)
   Genes: g.31355.CDS.2599

2. adenosylcobinamide amidohydrolase, EC 3.5.1.90
   adenosyl-cobyric acid + 1-Aminopropan-2-ol <=> Adenosyl cobinamide + H2O  (cytoplasm)
   Genes: g.31355.CDS.2512

3. Adenosyl cobinamide kinase, EC 2.7.1.156
   Adenosyl cobinamide + ATP => Adenosyl cobinamide phosphate + ADP + H+  (cytoplasm)
   Genes: g.31355.CDS.2992 or g.31355.CDS.265

4. Adenosyl cobinamide phosphate guanyltransferase, EC 2.7.1.156
   Adenosyl cobinamide phosphate + GTP + H+ => Adenosine-GDP-cobinamide + Diphosphate  (cytoplasm)
   Genes: 1235795.3.2566_35.peg

5. Adenosylcobalamin 5-phosphate synthase, EC 3.1.3.73
   Adenosine-GDP-cobinamide + N1-(alpha-D-ribosyl)-5,6-dimethylbenzimidazole => Adenosylcobalamin + GMP + H+  (cytoplasm)
   Genes: 1235795.3.2565_38.peg

6. Adenosyl cobinamide kinase (GTP), EC 2.7.1.156
   Adenosyl cobinamide + GTP => Adenosyl cobinamide phosphate + GDP + H+  (cytoplasm)
   Genes: g.31355.CDS.2992 or g.31355.CDS.265

7. cobaltochelatase, EC 6.6.1.2
   ATP + Co2+ + H2O + Hydrogenobyrinate a,c diamide => ADP + Cob(II)yrinate a,c diamide + 3 H+ + phosphate  (cytoplasm)
   Genes: 1235795.3.2075_48_47.peg or 1235795.3.2075_48_47.peg or 1235795.3.2076_48_47.peg or 1235795.3.2076_48_47.peg

8. cob(II)yrinic acid a,c-diamide reductase, EC 1.16.8.1
   2 Cob(II)yrinate a,c diamide + NADH => 2 Cob(I)yrinate a,c diamide + H+ + NAD+  (cytoplasm)
   Genes: 1235795.3.peg.2459

9. cob(I)yrinic acid a,c-diamide adenosyltransferase, EC 2.5.1.17
   ATP + Cob(I)yrinate a,c diamide + H+ => Adenosyl cobyrinate diamide + triphosphate(5-)  (cytoplasm)
   Genes: 1235795.3.2459_31.peg

10. adenosylcobyric acid synthase (glutamine-hydrolysing), EC 6.3.5.10
   Adenosyl cobyrinate diamide + 4 ATP + 4 L-glutamine + 4 H2O => adenosyl-cobyric acid + 4 ADP + 4 L-glutamate + 4 H+ + 4 phosphate  (cytoplasm)
   Genes: 1235795.3.2564.peg

11. adenosylcobinamide-phosphate synthase, EC 6.3.1.10
   adenosyl-cobyric acid + D-1-Aminopropan-2-ol O-phosphate + ATP => Adenosyl cobinamide phosphate + ADP + H+ + phosphate  (cytoplasm)
   Genes: 1235795.3.2579_33.peg

12. alpha-ribazole 5-phosphate phosphatase, EC 3.1.3.-
   N1-(5-Phospho-alpha-D-ribosyl)-5,6-dimethylbenzimidazole + H2O => phosphate + N1-(alpha-D-ribosyl)-5,6-dimethylbenzimidazole  (cytoplasm)

13. threonine-phosphate decarboxylase, EC 4.1.1.81
   H+ + L-Threonine O-3-phosphate => D-1-Aminopropan-2-ol O-phosphate + CO2  (cytoplasm)
   Genes: 1235795.3.2581.peg

14. S adenosyl L methionine uroporphyrinogen III C methyltransferase
   S-Adenosyl-L-methionine + Uroporphyrinogen III <=> S-Adenosyl-L-homocysteine + H+ + Precorrin 1  (cytoplasm)
   Genes: g.31355.CDS.472 or g.31355.CDS.3567

15. S adenosyl L methionine precorrin 1 C methyltransferase
   S-Adenosyl-L-methionine + Precorrin 1 <=> S-Adenosyl-L-homocysteine + dihydrosirohydrochlorin  (cytoplasm)
   Genes: g.31355.CDS.472 or g.31355.CDS.3567

16. sirohydrochlorin cobaltochelatase, EC 4.99.1.3
   Co2+ + dihydrosirohydrochlorin => cobalt-precorrin 2 + 3 H+  (cytoplasm)
   Genes: 1235795.3.peg.3902

17. sirohydrochlorin dehydrogenase (NAD), EC 1.3.1.76, 2.1.1.107
   dihydrosirohydrochlorin + NAD+ => H+ + NADH + sirohydrochlorin  (cytoplasm)
   Genes: 1235795.3.3902_1_2.peg or 1235795.3.3902_1_2.peg or 1235795.3.478_1.peg or 1235795.3.480_2.peg

18. sirohydrochlorin ferrochelatase, EC 2.1.1.107, 1.3.1.76, 4.99.1.4
   Fe2+ + sirohydrochlorin => 3 H+ + Siroheme  (cytoplasm)
   Genes: g.31355.CDS.3567